EMBL GEMs Burkholderia pseudomallei K96243, a genome-scale metabolic model of Burkholderia pseudomallei K96243: subsystems with one or two reactions
The model file names no subsystems; reactions are grouped by the subsystem or pathway that their identifiers have in BiGG, VMH, KEGG or MetaCyc, so a group may be only a fragment of its pathway.

Benzoate degradation
- CoA + 3-Oxoadipyl-CoA -> Acetyl-CoA + Succinyl-CoA in the cytosol. 3-oxoadipyl-CoA thiolase (EC 2.3.1.174), encoded by YP_108155.1 or YP_109637.1 or YP_110295.1.

Urea cycle and metabolism of amino groups
- 4-Aminobutanal + H2O + NADP+ -> 4-Aminobutanoate + 2 H+ + NADPH in the cytosol. 4-Aminobutyraldehyde:NAD+ oxidoreductase (EC 1.2.1.3), encoded by YP_109964.1.

Propanoate metabolism
- ATP + CoA + Propionate (n-C3:0) -> AMP + Propanoyl-CoA + Diphosphate in the cytosol. Acetyl-CoA synthase (propionate) (EC 6.2.1.17), encoded by YP_110639.1.
- CoA + NAD+ + (S)-Methylmalonate semialdehyde -> CO2 + NADH + Propanoyl-CoA in the cytosol. (S)-Methylmalonate semialdehyde:NAD+ oxidoreductase (CoA-propanoylating) (EC 1.2.1.27), encoded by YP_110013.1 or YP_110640.1 or YP_110755.1.

Pyruvate Met
- Acetyl phosphate + H2O -> Acetate + H+ + Phosphate in the cytosol. Acylphosphatase (2) (EC 3.6.1.7), encoded by YP_112165.1.

Purine synthesis
- Adenosine + GTP -> AMP + GDP + H+ in the cytosol. Adenosine kinase, encoded by YP_109582.1.
- Adenosine + DGTP -> AMP + DGDP + H+ in the cytosol. Adenosine kinase, encoded by YP_109582.1.

Coenzymes and prosthetic groups
- 5-amino-1-(5-phospho-D-ribosyl)imidazole + H2O -> 4-Amino-5-hydroxymethyl-2-methylpyrimidine + Glycolaldehyde + 0.5 O2 + Phosphate in the cytosol. 4 amino 5 hydroxymethyl 2 methylpyrimidine synthetase, no gene assigned.

Purine metabolism (De novo)
- 5-amino-1-(5-phospho-D-ribosyl)imidazole + ATP + CO2 + H2O -> 5-amino-1-(5-phospho-D-ribosyl)imidazole-4-carboxylate + ADP + 2 H+ + Phosphate in the cytosol. Phosphoribosylaminoimidazole carboxylase  ATP dependent, encoded by YP_107425.1 and YP_107426.1.

Amino Acid Metabolism
- L-Alanine + H2O + NAD+ -> H+ + NADH + Ammonium + Pyruvate in the cytosol. L-alanine dehydrogenase (EC 1.4.1.1), encoded by YP_111103.1.
- N2-Acetyl-L-ornithine + L-Glutamate <-> N-Acetyl-L-glutamate + Ornithine in the cytosol. Ornithine transacetylase (EC 2.3.1.35), encoded by YP_109611.1 or YP_110169.1.

Stickland Reaction
- 2-Oxoglutarate + D-Alanine <-> D-Glutamate + Pyruvate in the cytosol. D-alanine transaminase (EC 2.6.1.21), encoded by YP_107035.1.

Redox Metabolism
- Hydrogen peroxide + Methanol -> Formaldehyde + 2 H2O in the cytosol. Peroxidase (multiple substrates) (EC 1.11.1.7), encoded by YP_109459.1.
- Formaldehyde + H2O + NAD+ -> Formate + 2 H+ + NADH in the cytosol. Aldehyde dehydrogenase  formaldehyde  NAD (EC 1.2.1.46), encoded by YP_106676.1 or YP_106820.1.

Glycine, serine and threonine metabolism
- Betaine aldehyde + H2O + NAD+ -> Glycine betaine + 2 H+ + NADH in the cytosol. Betaine-aldehyde dehydrogenase (EC 1.2.1.8), encoded by YP_108257.1 or YP_110913.1 or YP_111364.1.
- L-Serine -> H+ + Pyruvate + Ammonia in the cytosol. SER AL (EC 4.3.1.19), encoded by YP_107262.1.

Alternate Carbon and Nitrogen source, Amines and Polyamines Metabolism
- Betaine aldehyde + H2O + NADP+ -> Glycine betaine + 2 H+ + NADPH in the cytosol. Betaine-aldehyde dehydrogenase (EC 1.2.1.8), encoded by YP_108257.1 or YP_111364.1.
- H2O + Choline sulfate -> Choline + H+ + Sulfate in the cytosol. CHOLINE-SULFATASE-RXN (EC 3.1.6.6), encoded by YP_110581.1.

Butanoate metabolism
- NAD+ + R R 2 3 Butanediol <-> H+ + NADH + R Acetoin in the cytosol. R R  butanediol dehydrogenase (EC 1.1.1.4), encoded by YP_108389.1.
- CO2 + H2O <-> H+ + Bicarbonate in the cytosol. HCO3 equilibration reaction (EC 4.2.1.1), encoded by YP_106998.1 or YP_107824.1 or YP_109543.1 (can also be spontaneous).

Other Amino Acid Metabolism
- Choline + NAD+ -> Betaine aldehyde + H+ + NADH in the cytosol. Choline dehydrogenase (EC 1.1.1.1), encoded by YP_110012.1 or YP_111365.1.
- D-Alanine + H2O + O2 -> Hydrogen peroxide + Ammonium + Pyruvate in the cytosol. D amino acid oxidase (EC 1.4.3.3), encoded by YP_108997.1.

Transport, ABC system
- ATP [cytosol] + H2O [cytosol] + Choline sulfate [periplasm] -> ADP [cytosol] + H+ [cytosol] + Phosphate [cytosol] + Choline sulfate [cytosol]. Choline sulfate ABC transporter, no gene assigned.
- ATP [cytosol] + H2O [cytosol] + Urea [periplasm] -> ADP [cytosol] + H+ [cytosol] + Phosphate [cytosol] + Urea [cytosol]. Urea transport via ABC system (periplasm), encoded by YP_106674.1 and YP_109247.1 and YP_109249.1 and YP_109250.1 and YP_109251.1.

Purine metabolism
- ATP + Deoxyadenosine -> ADP + DAMP + H+ in the cytosol. Deoxyadenosine kinase (EC 2.7.1.76), encoded by YP_109418.1.
- ATP + Deoxyguanosine -> ADP + DGMP + H+ in the cytosol. Deoxyguanosine kinase (EC 2.7.1.113, 2.7.1.145, 2.7.1.74), encoded by YP_109418.1.

Pyrimidine metabolism
- CTP + H+ + H2O -> Ammonium + UTP in the cytosol. DCTP deaminase (EC 3.5.4.13), encoded by YP_107630.1.
- H2O + UTP -> H+ + Phosphate + UDP in the cytosol. Nucleoside-triphosphatase (UTP) (EC 3.6.1.5), encoded by YP_106708.1 or YP_110404.1.

UTP/CTP de novo Synthesis
- (S)-Dihydroorotate + Menaquinone 6 <-> Orotate + Menaquinol 6 in the cytosol. DHORD3 (EC 1.3.3.1), no gene assigned.

Phenylacetyl-CoA pathway
- CoA + 2 H2O + 1,2-Dihydroxy-1,2-dihydrophenylacetyl-CoA -> (3S)-3-Hydroxyadipyl-CoA + Acetyl-CoA + H+ + H2 in the cytosol. 1,2-Dihydroxy-1,2-dihydrophenylacetyl-CoA Hydratase/Isomerase/Ketothiolase complex, encoded by (YP_107852.1 and YP_109638.1 and YP_110295.1) or (YP_107853.1 and YP_109637.1 and YP_109638.1).

Pyrimidine catabolism
- 5,6-dihydrouracil + H2O -> H+ + N-Carbamoyl-beta-alanine in the cytosol. Dihydropyrimidinase (5,6-dihydrouracil) (EC 3.5.2.2), no gene assigned.
- 2 H+ + H2O + N-Carbamoyl-beta-alanine -> Beta-Alanine + CO2 + Ammonium in the cytosol. B-ureidopropionase (EC 3.5.1.6), encoded by YP_107699.1.

Riboflavin metabolism
- GTP + 3 H2O -> Formate + 2 H+ + Diphosphate + 2 5 Diamino 6 hydroxy 4 5 phosphoribosylamino pyrimidine in the cytosol. GTP cyclohydrolase II, encoded by YP_109222.1 or YP_110892.1 or YP_111134.1.
- H+ + H2O + 2 5 Diamino 6 hydroxy 4 5 phosphoribosylamino pyrimidine -> 5-Amino-6-(5'-phosphoribosylamino)uracil + Ammonium in the cytosol. Diaminohydroxyphosphoribosylaminopyrimidine deaminase, encoded by YP_109220.1.

Fatty Acid Metabolism
- 3 H+ + Malonyl-CoA + 2 NADPH + Octadecanoate (n-C18:0) -> CO2 + CoA + H2O + 2 NADP+ + Arachidic acid in the cytosol. FAS200, no gene assigned.

Methane metabolism
- Formate + NAD+ -> CO2 + NADH in the cytosol. Formate dehydrogenase (EC 1.2.1.2), encoded by (YP_107281.1 and YP_110977.1) or (YP_111670.1 and YP_111671.1 and YP_111672.1).

Wood Ljungadhl Pathway
- CO2 + H+ + Ferredoxin (reduced form 4:2) -> Formate + Ferredoxin (oxidized form 4:2) in the cytosol. Formate Dehydrogenase(Ferredoxin dependent), encoded by YP_108802.1.

Energy Metabolism
- 2 Fe3+ [extracellular space] + Ubiquinol [cytosol] -> 2 Fe2+ [extracellular space] + 2 H+ [extracellular space] + Ubiquinone [cytosol]. Quinon:iron(III) oxidoreductase, no gene assigned.
- 3 H+ [cytosol] + NADH [cytosol] + Ubiquinone [cytosol] -> NAD+ [cytosol] + 2 H+ [extracellular space] + Ubiquinol [cytosol]. NADH dehydrogenase, encoded by YP_107838.1.

Membrane bioenergetics
- FMN + H+ + NADPH -> NADP+ + Flavin mononucleotide reduced in the cytosol. FMN reductase  NADPH dependent, no gene assigned.

Glucan Metabolism
- 3 H2O + Beta-1,3/1,4-glucan (Barley, n=4, Glc beta1->3,4 Glc) -> 4 D-Glucose in the cytosol. Glucan hydrolysis by beta-1,4- and beta-1,3 glucosidase, encoded by YP_111663.1.
- 5 H2O + Beta-1,3/1,4-glucan (Barley, n=6, Glc beta1->3,4 Glc) -> 6 D-Glucose in the cytosol. Glucan hydrolysis by beta-1,4- and beta-1,3 glucosidase, encoded by YP_111663.1.

Glutathione metabolism
- 2 Reduced glutathione + Hydrogen peroxide -> Oxidized glutathione + 2 H2O in the cytosol. Glutathione peridoxase (EC 1.11.1.9), encoded by YP_108770.1.

Terpenoid backbone biosynthesis
- Hydroxymethylglutaryl CoA -> Acetoacetate + Acetyl-CoA in the cytosol. Hydroxymethylglutaryl-CoA lyase (EC 4.1.3.4), encoded by YP_106960.1.

Laminarine Metabolism
- H2O + Laminaribiose -> 2 D-Glucose in the cytosol. Laminaribiase, encoded by YP_111663.1.

Nucleotide Metabolism
- H+ + H2O + 5-Methylcytosine <-> Ammonium + Thymine in the cytosol. 5-Methylcytosine aminohydrolase (EC 3.5.4.1), encoded by YP_108720.1.

Polyprenyl Metabolism
- 2-C-methyl-D-erythritol 2,4-cyclodiphosphate + H+ -> 1-hydroxy-2-methyl-2-(E)-butenyl 4-diphosphate + H2O in the cytosol. 2C-methyl-D-erythritol 2,4 cyclodiphosphate dehydratase, encoded by YP_108133.1.

Inositol phosphate metabolism
- D-Glucose 6-phosphate -> 1D-myo-Inositol 1-phosphate in the cytosol. Myo Inositol 1 phosphate synthase (EC 5.5.1.4), encoded by YP_109961.1.

1 2 Propanediol Catabolism
- CoA + NAD+ + Propanal <-> H+ + NADH + Propanoyl-CoA in the cytosol. Methylmalonate-semialdehyde dehydrogenase (propanol) (EC 1.2.1.87), encoded by YP_110013.1.

Inositol Metabolism
- CoA + Malonate semialdehyde + NAD+ -> Acetyl-CoA + CO2 + NADH in the cytosol. Methylmalonate-semialdehyde dehydrogenase (malonic semialdehyde) (EC 1.2.1.27), encoded by YP_110013.1.

Respiratory chain
- H+ + NADPH + Menaquinone 6 -> NADP+ + Menaquinol 6 in the cytosol. NADPHQR, encoded by YP_110209.1.

NAD Metabolism
- ATP + Deamino-NAD+ + L-Glutamine + H2O -> AMP + L-Glutamate + H+ + NAD+ + Diphosphate in the cytosol. Nicotinate-mononucleotide adenylyltransferase (EC 6.3.5.1), encoded by YP_107652.1 or YP_109483.1 or YP_111489.1.
- H2O + NMN -> Phosphate + N Ribosylnicotinamide C11H15N2O5 in the cytosol. Nicotinamide ribonucleotide phosphohydrolase (EC 3.1.3.5), no gene assigned.

Nicotinate and nicotinamide metabolism
- H+ + Nicotinate + 5-Phospho-alpha-D-ribose 1-diphosphate -> Nicotinate D-ribonucleotide + Diphosphate in the cytosol. NAPRTase (EC 2.4.2.11), encoded by YP_107343.1.

Other
- H+ + Ammonia <-> Ammonium in the cytosol. Ammomnium proton dissociation, spontaneous (no gene).

Biomass and maintenance functions
- ATP + H2O -> ADP + H+ + Phosphate in the cytosol. Nucleoside-triphosphatase (ATP) (EC 3.6.4.9), encoded by YP_107981.1 or YP_109078.1 or YP_109422.1.
- ATP + H2O -> ADP + H+ + Phosphate in the cytosol. ATP maintenance requirement (EC 3.6.1.15, 3.6.1.3, 3.6.1.5), spontaneous (no gene).

ORN transport
- ATP [cytosol] + H2O [cytosol] + Ornithine [extracellular space] -> ADP [cytosol] + H+ [cytosol] + Ornithine [cytosol] + Phosphate [cytosol]. Ornithine transport via ABC system (EC 3.6.3.21), encoded by YP_107656.1 and YP_107657.1 and YP_107658.1 and YP_107659.1.

Photorespiration/Glyoxylate Degredation
- H+ + Oxalate -> CO2 + Formate in the cytosol. Oxalate decarboxylase (EC 4.1.1.2), encoded by YP_110973.1.

Gluconeogenesis
- H+ + Pyruvate + Lipoamide -> CO2 + S-Acetyldihydrolipoamide in the cytosol. Pyruvate dehydrogenase (lipoamide) (EC 1.2.4.1), encoded by YP_108897.1.
- CoA + S-Acetyldihydrolipoamide <-> Acetyl-CoA + Dihydrolipoamide in the cytosol. Pyruvate dehydrogenase (dihydrolipoamide) reversible (EC 2.3.1.12), encoded by YP_108896.1.

Phenylalanine metabolism
- H2 + O2 + Phenylacetyl-CoA -> 1,2-Dihydroxy-1,2-dihydrophenylacetyl-CoA in the cytosol. Phenylacetyl-CoA oxygenase/reductase, encoded by YP_109824.1 and YP_109825.1 and YP_109826.1 and YP_109827.1 and YP_109828.1.

Respiration
- ATP + Diphosphate -> ADP + Inorganic triphosphate in the cytosol. Polyphosphate kinase, encoded by YP_106818.1 or YP_107991.2.
- ATP + Phosphate -> ADP + Diphosphate in the cytosol. Polyphosphate kinase, encoded by YP_106818.1.

Vitamin B6 metabolism
- O2 + Pyridoxine -> Hydrogen peroxide + Pyridoxal in the cytosol. Pyridoxine oxidase (EC 1.4.3.5), encoded by YP_107479.2 or YP_108036.1.

Galactose metabolism
- H2O + Raffinose -> D-Galactose + Sucrose in the cytosol. Raffinose galactohydrolase (EC 3.2.1.22), encoded by YP_112082.1.

Alternate Carbon source
- H2O + Raffinose -> D-Fructose + Melibiose in the periplasm. Raffinose hydrolase (EC 3.2.1.26), no gene assigned.

Secondary transporters
- H+ [extracellular space] + D-Sorbitol [extracellular space] -> H+ [cytosol] + D-Sorbitol [cytosol]. D sorbitol transport in via proton symport, no gene assigned.

Alanine, aspartate and glutamate metabolism
- Pyruvate + L-Serine <-> L-Alanine + Hydroxypyruvate in the cytosol. Serine-pyruvate aminotransferase (EC 2.6.1.51), encoded by YP_109328.1.

Oxidoreduction of electron transfer metabolites
- H+ + NADPH + Succinyl-CoA <-> CoA + NADP+ + Succinic semialdehyde in the cytosol. Succinyl-coA reductase (NADPH) (EC 1.2.1.76), encoded by YP_110300.1.

Cofactor and Prosthetic Group Metabolism
- Hydrogen peroxide + Reduced thioredoxin -> 2 H2O + Oxidized thioredoxin in the cytosol. Hydrogen peroxide reductase (thioredoxin) (EC 1.11.1.16), encoded by YP_108089.1 and YP_108117.1.

Tryptophan metabolism
- 2-Oxoglutarate + L-Tryptophan <-> L-Glutamate + Indolepyruvate in the cytosol. Tryptophan transaminase (EC 2.6.1.27), encoded by YP_107945.1 or YP_111314.1 or YP_111473.1 or YP_112202.1.

UREA CYCLE
- 2 H+ + H2O + Urea -> CO2 + 2 Ammonium in the cytosol. Urease (EC 3.5.1.5), encoded by (YP_109253.1 and YP_109254.1 and YP_109255.1) or (YP_109252.1 and YP_109253.1 and YP_109254.1 and YP_109255.1 and YP_109256.1 and YP_109257.1 and YP_109258.1).

Xylan Metabolism
- 2 H2O + Xylotriose <-> 3 D-Xylose in the cytosol. Exo-xylosidase, encoded by YP_111663.1.
- H2O + Xylobiose <-> 2 D-Xylose in the cytosol. Exo-xylosidase, encoded by YP_111663.1.